WRN: predicted functional interactions
Reactome functional interaction network. Organism: Homo sapiens.

- WRN has a predicted functional interaction (classifier score) with DHX9 (0.90), NEIL1 (0.89), POLB (0.89), PRKDC (0.94), RECQL (0.89).